Organism: Microvirga ossetica V53m, genome GCF_002741015.1 (Alphaproteobacteria); 1 of 1 orthologous groups of one pathway present.

- Eda, 2-keto-3-deoxy-6-phosphogluconate aldolase (COG0800; EC 4.1.2.14): BB934_RS01160 (WP_099512572.1, 208 aa), BB934_RS19040 (WP_099511039.1, 221 aa), BB934_RS42295 (WP_099515523.1, 244 aa)

Pathway or system: Entner-Doudoroff pathway.
